Heparan sulfate biosynthesis in Trachymyrmex septentrionalis

Class: Glycan metabolism. Proteins placed by automatic annotation (unreviewed entries).

Member: protein xylosyltransferase (EC 2.4.2.26). Genes: ALC56_14326 (A0A195ET67)
  L-seryl-[protein] + UDP-alpha-D-xylose = 3-O-(beta-D-xylosyl)-L-seryl-[protein] + UDP + H(+) [RHEA:50192]
Other members. Genes: ALC56_14403 (A0A195EUE6)
